# Protein homeostasis > autophagy > initiation complex > accessory component ATG101

Organism: Tripterygium wilfordii
Source: MapMan bin assignment (PLAZA 5.0)

Genes assigned to this bin (2):
- TWI09G0689
- TWI53G1273

Identifier: 19.3.1.4
Parent bin: Protein homeostasis > autophagy > initiation complex
